A KEGG organism pathway
Organism: Pseudoalteromonas viridis (Prokaryotes > Bacteria > other Gammaproteobacteria > Pseudoalteromonas)
Derived from the reference map by orthology, which does not show that the pathway is active here.

## Reaction sequence 1 (genes listed for only part of it)
1. Pyruvate => (R)-2-Methylmalate. Reaction R07399. No gene is listed for this step.
2. (R)-2-Methylmalate <=> 2-Methylmaleate. (R)-2-Methylmalate <=> 2-Methylmaleate + H2O (R03896, EC 4.2.1.35). Catalysed by 3-isopropylmalate/(R)-2-methylmalate dehydratase large subunit: leuC (J5X90_04235); 3-isopropylmalate/(R)-2-methylmalate dehydratase small subunit: leuD (J5X90_04230).
3. 2-Methylmaleate <=> D-erythro-3-Methylmalate. 2-Methylmaleate + H2O <=> D-erythro-3-Methylmalate (R03898, EC 4.2.1.35). Catalysed by 3-isopropylmalate/(R)-2-methylmalate dehydratase large subunit: leuC; 3-isopropylmalate/(R)-2-methylmalate dehydratase small subunit: leuD.
4. D-erythro-3-Methylmalate <=> 2-Oxobutanoate. 2-Oxobutanoate + CO2 + NADH + H+ <=> D-erythro-3-Methylmalate + NAD+ (R00994, EC 1.1.1.85). Catalysed by 3-isopropylmalate dehydrogenase: leuB (J5X90_04240).

## Further reactions
* Pyruvate => (S)-2-Acetolactate. (S)-2-Acetolactate + CO2 <=> 2 Pyruvate (R00226, EC 2.2.1.6). Catalysed by acetolactate synthase I/II/III large subunit: J5X90_03955, J5X90_20160; acetolactate synthase I/III small subunit: ilvN (J5X90_20165); acetolactate synthase II small subunit: ilvM (J5X90_03950).
* Itaconate <=> Itaconyl-CoA. ATP + Itaconate + CoA <=> ADP + Orthophosphate + Itaconyl-CoA (R02404, EC 6.2.1.5). Catalysed by succinyl-CoA synthetase alpha subunit: sucD (J5X90_16030); succinyl-CoA synthetase beta subunit: sucC (J5X90_16035).

## Compounds on the reference map, across all species
Pyruvate; Acetyl-CoA; L-Glutamate; 2-Oxoglutarate; Acetate; Glyoxylate; Propanoyl-CoA; 2-Oxobutanoate; cis-Aconitate; Itaconate; Itaconyl-CoA; 4-Methylene-L-glutamate; (R)-Acetoin; (3S)-Citramalyl-CoA; 4-Methylene-L-glutamine; Mesaconate; 2-Methylmaleate; trans-Aconitate; (R)-2-Methylmalate; (S)-2-Methylmalate; 2-Hydroxyglutarate; Propanoyl phosphate; L-threo-3-Methylaspartate; (S)-2-Acetolactate; L-erythro-3-Methylmalyl-CoA; 2-Methylfumaryl-CoA; L-threo-3-Methylmalate; Methyloxaloacetate; D-threo-3-Methylmalate; D-erythro-3-Methylmalate; Parapyruvate; 4-Hydroxy-4-methylglutamate; 4-Methylene-2-oxoglutarate; 4-Methyl-L-glutamate; 2-Hydroxyparaconate

The pathway described above: C5-Branched dibasic acid metabolism - Pseudoalteromonas viridis
KEGG pathway pvb00660
Class: Metabolism > Carbohydrate metabolism

## Related pathways
* Glycolysis / Gluconeogenesis; Citrate cycle (TCA cycle); Alanine, aspartate and glutamate metabolism; Valine, leucine and isoleucine biosynthesis; Pyruvate metabolism; Propanoate metabolism; Nicotinate and nicotinamide metabolism
